Glycerophospholipid metabolism in Treponema brennaborense DSM 12168

Class: Membrane lipid metabolism. Proteins placed by automatic annotation (unreviewed entries).

Member: glycerol-3-phosphate dehydrogenase [NAD(P)(+)] (EC 1.1.1.94); glycerol-3-phosphate dehydrogenase (NAD(+)) (EC 1.1.1.8). Genes: gpsA (Trebr_1078, F4LKD6)
  sn-glycerol 3-phosphate + NAD(+) = dihydroxyacetone phosphate + NADH + H(+) [RHEA:11092]
  sn-glycerol 3-phosphate + NADP(+) = dihydroxyacetone phosphate + NADPH + H(+) [RHEA:11096]
